# Lipopolysaccharide biosynthesis - Rhodopseudomonas sp. BAL398
KEGG pathway rhol00540
Organism: Rhodopseudomonas sp. BAL398 (Prokaryotes > Bacteria > Alphaproteobacteria > Rhodopseudomonas)
Genes are placed on KEGG's reference pathway by orthology. The organism may not use every step.
Only part of this genome's gene assignments is listed here.
Class: Metabolism > Glycan biosynthesis and metabolism

[KDO2-lipid A biosynthesis, Raetz pathway, LpxL-LpxM type (module M00060, partly present)]
Step 1: UDP-N-acetyl-alpha-D-glucosamine => UDP-3-O-(3-hydroxytetradecanoyl)-N-acetylglucosamine. (3R)-3-Hydroxytetradecanoyl-[acyl-carrier protein] + UDP-N-acetyl-alpha-D-glucosamine <=> Acyl-carrier protein + UDP-3-O-(3-hydroxytetradecanoyl)-N-acetylglucosamine (R04567, EC 2.3.1.129). Catalysed by UDP-N-acetylglucosamine acyltransferase: lpxA (RBJ75_06315).
Step 2: UDP-3-O-(3-hydroxytetradecanoyl)-N-acetylglucosamine => UDP-3-O-(3-hydroxytetradecanoyl)-D-glucosamine. UDP-3-O-(3-hydroxytetradecanoyl)-N-acetylglucosamine + H2O <=> UDP-3-O-(3-hydroxytetradecanoyl)-D-glucosamine + Acetate (R04587, EC 3.5.1.108). Catalysed by UDP-3-O-[3-hydroxymyristoyl] N-acetylglucosamine deacetylase: lpxC (RBJ75_01995).
Step 3: UDP-3-O-(3-hydroxytetradecanoyl)-D-glucosamine => UDP-2,3-bis(3-hydroxytetradecanoyl)glucosamine. UDP-3-O-(3-hydroxytetradecanoyl)-D-glucosamine + (3R)-3-Hydroxytetradecanoyl-[acyl-carrier protein] <=> UDP-2,3-bis(3-hydroxytetradecanoyl)glucosamine + Acyl-carrier protein (R04550, EC 2.3.1.191). Catalysed by UDP-3-O-[3-hydroxymyristoyl] glucosamine N-acyltransferase: lpxD (RBJ75_06240), lpxD (RBJ75_06325).
Step 4: UDP-2,3-bis(3-hydroxytetradecanoyl)glucosamine => Lipid X. UDP-2,3-bis(3-hydroxytetradecanoyl)glucosamine + H2O <=> UMP + Lipid X (R04549, EC 3.6.1.54). Catalysed by UDP-2,3-diacylglucosamine hydrolase: lpxI (RBJ75_06310).
Step 5: UDP-2,3-bis(3-hydroxytetradecanoyl)glucosamine + Lipid X => Lipid A disaccharide. UDP-2,3-bis(3-hydroxytetradecanoyl)glucosamine + Lipid X <=> UDP + Lipid A disaccharide (R04606, EC 2.4.1.182). Catalysed by lipid-A-disaccharide synthase: lpxB (RBJ75_06305).
Step 6: Lipid A disaccharide => 2,3,2'3'-Tetrakis(3-hydroxytetradecanoyl)-D-glucosaminyl-1,6-beta-D-glucosamine 1,4'-bisphosphate. ATP + Lipid A disaccharide <=> ADP + 2,3,2'3'-Tetrakis(3-hydroxytetradecanoyl)-D-glucosaminyl-1,6-beta-D-glucosamine 1,4'-bisphosphate (R04657, EC 2.7.1.130). Catalysed by tetraacyldisaccharide 4'-kinase: lpxK (RBJ75_25520).
Step 7: 2,3,2'3'-Tetrakis(3-hydroxytetradecanoyl)-D-glucosaminyl-1,6-beta-D-glucosamine 1,4'-bisphosphate => 3-Deoxy-D-manno-octulosonyl-lipid IV(A). Reaction R04658.
Step 8: 3-Deoxy-D-manno-octulosonyl-lipid IV(A) => KDO2-lipid IVA. Reaction R05074.
Step 9: KDO2-lipid IVA => Lauroyl-KDO2-lipid IV(A). Reaction R05146.
Step 10: Lauroyl-KDO2-lipid IV(A) => KDO2-lipid A. Reaction R05075.

[Other genes on the map]
  waaF (RBJ75_12810): lipopolysaccharide heptosyltransferase II [K02843; EC 2.4.99.24]
